AGORA2 Eggerthella lenta DSM 11767: Drug metabolism
Organism: Eggerthella lenta DSM 11767
3 reactions and 2 genes.

- Digitoxin + H+ + NADH <=> 20,22-Dihydrodigitoxin + NAD+ in the cytosol. Digitoxin reduction, encoded by cgr2.
- Digoxin + 2 H+ + NADH <=> Dihydrodigoxin + NAD+ in the cytosol. Digitoxin reduction, encoded by cgr2.
- Dopamine + H+ + NADH => H2O + m-Tyramine + NAD+ in the cytosol. Dopamine dehydroxylase, encoded by Dadh.

Genes: cgr2, Dadh